Pectin degradation in Paenibacillus cellulosilyticus

Class: Glycan metabolism. Proteins placed by automatic annotation (unreviewed entries).

Sub-pathway: 2-dehydro-3-deoxy-D-gluconate from pectin
Step 1 of 5: pectinesterase (EC 3.1.1.11). Genes: DFQ01_10766 (A0A2V2YUP6)
  [(1->4)-alpha-D-galacturonosyl methyl ester](n) + n H2O = [(1->4)-alpha-D-galacturonosyl](n) + n methanol + n H(+) [RHEA:22380]
Step 4 of 5: 5-dehydro-4-deoxy-D-glucuronate isomerase (EC 5.3.1.17). Genes: kduI (DFQ01_104285, A0A2V2YWV4)
  5-dehydro-4-deoxy-D-glucuronate = 3-deoxy-D-glycero-2,5-hexodiulosonate [RHEA:23896]
